Response to submergence

Organism: Prunus persica
Source: Plant Reactome R-PPE-9030860; GO: response to water (GO:0009415)

Inferred computationally, by protein orthology, from the curated rice pathway; names of forms and residue numbers follow that pathway's proteins.

Part of: Responses to stimuli: abiotic stimuli and stresses
Child pathways:
- Underwater shoot and internode elongation

Genes (sub-pathways included) (2): LOC18769457, LOC18775563